A KEGG organism pathway
Organism: Arachidicoccus ginsenosidivorans (Prokaryotes > Bacteria > Bacteroidota > Arachidicoccus)
Derived from the reference map by orthology, which does not show that the pathway is active here.

[Genes]
  secY (FSB73_10665): preprotein translocase subunit SecY [K03076]
  secE (FSB73_04055): preprotein translocase subunit SecE [K03073]
  secG (FSB73_11180): preprotein translocase subunit SecG [K03075]
  FSB73_12990: protein translocase subunit SecDF [K12257]
  yajC (FSB73_18775): preprotein translocase subunit YajC [K03210]
  yidC (FSB73_15890): membrane protein insertase YidC [K03217]
  secA (FSB73_14880): preprotein translocase subunit SecA [K03070; EC 7.4.2.8]
  FSB73_14850: signal recognition particle protein [K03106; EC 3.6.5.4]
  ffs (FSB73_02650): signal recognition particle sRNA small type [K01983]
  ftsY (FSB73_15990): signal recognition particle-docking protein FtsY [K03110]
  FSB73_05035: twin-arginine translocase TatA/TatE family subunit [K03116]
  FSB73_12950: twin-arginine translocase TatA/TatE family subunit [K03116]
  tatC (FSB73_11140): twin-arginine translocase subunit TatC [K03118]
  lepB (FSB73_14160): signal peptidase I [K03100; EC 3.4.21.89]
  FSB73_13355: lipoprotein signal peptidase [K03101; EC 3.4.23.36]

This pathway is Protein export - Arachidicoccus ginsenosidivorans.
KEGG pathway agi03060
Class: Genetic Information Processing > Folding, sorting and degradation
